Gastric cancer network 2
Sus scrofa pathway, WikiPathways WP2363
This pathway was inferred from Homo sapiens pathway WP2363.gpml (WP2363_r141753) with a 82.0% conversion rate.
Classified as: cancer pathway; disease pathway; stomach cancer; cancer; gastric adenocarcinoma

Network generated by mapping candidate oncogenes and tumor suppressor genes identified by integrated analysis of expression array and aCGH data. Network generated by Ingenuity Pathway Analysis.

Proteins on this pathway have targeted assays available via the CPTAC Assay Portal

Interactions (the order is not curated; it follows the arrows of the diagram):
1. SNURF is linked to UBE2T
2. SNURF is linked to TP53
3. UBE2T -> FANCI
4. FANCI is linked to UBE2C
5. UBE2C is linked to UBE2C
6. TP53 -> RNF144B
7. TP53 -> COL9A1
8. TP53 -> MTDH (dashed line)
9. TP53 -> UBE2T (dashed line)
10. TP53 is linked to COL9A3
11. TP53 -> RAD17 (dashed line)
12. TP53 -> FANCI (dashed line)
13. TP53 is linked to RFC3
14. TP53 -> TP53
15. TP53 is linked to S100A6
16. TP53 -> EGFR
17. TP53 -> UBE2C
18. TP53 -> RFC4
19. TP53 -> ATAD2 (dashed line)
20. TP53 -> LBR
21. TP53 <-> MYC
22. TP53 is linked to CEBPZ
23. RNF144B is linked to UBE2T
24. COL9A1 is linked to COL9A3
25. RAD17 is linked to RFC4
26. RFC4 is linked to CHTF8
27. RFC4 is linked to MYC
28. MYC -> S100A6
29. MYC -> UBE2C
30. MYC -> Rfc? (dashed line)
31. MYC -> RECCL4
32. MYC is linked to CEBPZ
33. MYC -> CD48
34. MYC -> LMNB2 (dashed line)
35. S100A6 is linked to S100A6
36. S100A6 is linked to CACYBP
37. CACYBP is linked to CACYBP
38. Rfc? -> RFC3
39. Rfc? -> RFC4
40. RFC3 is linked to RAD17
41. RFC3 is linked to DSCC1
42. RFC3 is linked to RFC4
43. RFC3 is linked to CHTF8
44. DSCC1 is linked to RFC4
45. DSCC1 is linked to CHTF8
46. RECCL4 is linked to RECCL4
47. RECCL4 -> LMNB2
48. EGFR -> EGFR
49. EGFR is linked to MYC
50. EGFR -| TOP2A (dashed line)
51. EGFR is linked to CTNNB1
52. TOP2A -> MYC (dashed line)
53. TOP2A is linked to TOP2A
54. CTNNB1 <-> TP53
55. CTNNB1 is linked to CACYBP
56. CTNNB1 <-> MYC
57. CTNNB1 -> CTNNB1
58. CTNNB1 is linked to AHCTF1
59. CTNNB1 is linked to BRIX1
60. BRIX1 is linked to CD48
61. ATAD2 -> MYC (dashed line)
62. LBR is linked to MYC
63. CHTF18 is linked to RFC3
64. CHTF18 is linked to DSCC1
65. CHTF18 is linked to RFC4
66. CHTF18 is linked to CHTF8
67. PLAC8 -> TP53 (dashed line)
68. OTUD5 is linked to TP53
69. OTUD5 is linked to CACYBP
70. ssc-let-7e (MIRLET7E) -> LBR
71. ssc-let-7e (MIRLET7E) -> FAM91A1
72. ssc-let-7e (MIRLET7E) -> AHCTF1
73. Basc -> RFC4
74. Basc -> Rfc?

Genes and proteins (32): LMNB2, CD48, MTDH, UBE2C, COL9A3, PLAC8, TP53, COL9A1, UBE2T, RNF144B, FANCI, SNURF, RAD17, DSCC1, RFC3, CHTF18, TOP2A, LBR, OTUD5, CACYBP, S100A6, AHCTF1, CTNNB1, MIRLET7E, FAM91A1, ATAD2, CEBPZ, MYC, BRIX1, CHTF8, RFC4, EGFR

References:
- Fan B et al. (2012) Integration of DNA copy number alterations and transcriptional expression analysis in human gastric cancer. PLoS One. PMID 22539939